MapMan bin: Protein homeostasis > protein quality control > ER Quality Control (ERQC) machinery > BiP chaperone system > nucleotide exchange factor (Sil1)
Species: Oryza brachyantha
Database: MapMan bin assignment (PLAZA 5.0)
Identifier: 19.1.1.2.6
Parent bin: Protein homeostasis > protein quality control > ER Quality Control (ERQC) machinery > BiP chaperone system

Genes assigned to this bin (1):
- LOC102706223 (hsp70 nucleotide exchange factor FES1)
